Organism: Streptomyces phaeolivaceus. Proteins placed by automatic annotation (unreviewed entries).

Other members. Genes: lspA (F9278_10670, A0A5P8K010)

Pathway: lipoprotein biosynthesis (signal peptide cleavage) (protein modification) in Streptomyces phaeolivaceus.
